O-Antigen nucleotide sugar biosynthesis - Tenacibaculum retecalamus
KEGG pathway trt00541
Organism: Tenacibaculum retecalamus (Prokaryotes > Bacteria > Bacteroidota > Tenacibaculum)
Projected from a reference pathway through KEGG orthologs, so not all of it need apply to this organism.
Only part of this genome's gene assignments is listed here.
Class: Metabolism > Glycan biosynthesis and metabolism

ADP-LDmanHep biosynthesis, sedoheptulose-7P => ADP-LDmanHep (module M00064, complete in this genome):
1. Sedoheptulose 7-phosphate <=> D-glycero-beta-D-manno-Heptose 7-phosphate (R05645, EC 5.3.1.28). Catalysed by D-sedoheptulose 7-phosphate isomerase: PG912_02420.
2. D-glycero-beta-D-manno-Heptose 7-phosphate => D-glycero-beta-D-manno-Heptose 1,7-bisphosphate. ATP + D-glycero-beta-D-manno-Heptose 7-phosphate <=> ADP + D-glycero-beta-D-manno-Heptose 1,7-bisphosphate (R05646, EC 2.7.1.167). Catalysed by D-beta-D-heptose 7-phosphate kinase / D-beta-D-heptose 1-phosphate adenosyltransferase: rfaE1 (PG912_02425).
3. D-glycero-beta-D-manno-Heptose 1,7-bisphosphate => D-glycero-beta-D-manno-Heptose 1-phosphate. D-glycero-beta-D-manno-Heptose 1,7-bisphosphate + H2O <=> D-glycero-beta-D-manno-Heptose 1-phosphate + Orthophosphate (R05647, EC 3.1.3.82). Catalysed by D-glycero-D-manno-heptose 1,7-bisphosphate phosphatase: gmhB (PG912_02435).
4. D-glycero-beta-D-manno-Heptose 1-phosphate => ADP-D-glycero-beta-D-manno-heptose. ATP + D-glycero-beta-D-manno-Heptose 1-phosphate <=> Diphosphate + ADP-D-glycero-beta-D-manno-heptose (R05644, EC 2.7.7.70). Catalysed by D-beta-D-heptose 7-phosphate kinase / D-beta-D-heptose 1-phosphate adenosyltransferase: rfaE1.
5. ADP-D-glycero-beta-D-manno-heptose <=> ADP-L-glycero-beta-D-manno-heptose (R05176, EC 5.1.3.20). Catalysed by ADP-L-glycero-D-manno-heptose 6-epimerase: rfaD (PG912_02430).

UDP-ManNAc3NAcA biosynthesis, UDP-GlcNAc => UDP-ManNAc3NAcA (module M01035, complete in this genome):
1. UDP-N-acetyl-alpha-D-glucosamine => UDP-N-acetyl-2-amino-2-deoxy-D-glucuronate. UDP-N-acetyl-alpha-D-glucosamine + 2 NAD+ + H2O <=> UDP-N-acetyl-2-amino-2-deoxy-D-glucuronate + 2 NADH + 2 H+ (R00421, EC 1.1.1.136). Catalysed by UDP-N-acetyl-D-glucosamine/UDP-N-acetyl-D-galactosamine dehydrogenase: PG912_10900.
2. UDP-N-acetyl-2-amino-2-deoxy-D-glucuronate => UDP-2-acetamido-2-deoxy-alpha-D-ribo-hex-3-uluronate. UDP-N-acetyl-2-amino-2-deoxy-D-glucuronate + NAD+ <=> UDP-2-acetamido-2-deoxy-alpha-D-ribo-hex-3-uluronate + NADH + H+ (R10140, EC 1.1.1.335). Catalysed by UDP-N-acetyl-2-amino-2-deoxyglucuronate dehydrogenase: PG912_10895.
3. UDP-2-acetamido-2-deoxy-alpha-D-ribo-hex-3-uluronate => UDP-2-acetamido-3-amino-2,3-dideoxy-alpha-D-glucuronate. UDP-2-acetamido-2-deoxy-alpha-D-ribo-hex-3-uluronate + L-Glutamate <=> UDP-2-acetamido-3-amino-2,3-dideoxy-alpha-D-glucuronate + 2-Oxoglutarate (R10141, EC 2.6.1.98). Catalysed by UDP-2-acetamido-2-deoxy-ribo-hexuluronate aminotransferase: PG912_11605.
4. UDP-2-acetamido-3-amino-2,3-dideoxy-alpha-D-glucuronate => UDP-2,3-diacetamido-2,3-dideoxy-alpha-D-glucuronate. Acetyl-CoA + UDP-2-acetamido-3-amino-2,3-dideoxy-alpha-D-glucuronate <=> CoA + UDP-2,3-diacetamido-2,3-dideoxy-alpha-D-glucuronate (R10100, EC 2.3.1.201). Catalysed by UDP-2-acetamido-3-amino-2,3-dideoxy-glucuronate N-acetyltransferase: PG912_12535.
5. UDP-2,3-diacetamido-2,3-dideoxy-alpha-D-glucuronate <=> UDP-2,3-diacetamido-2,3-dideoxy-alpha-D-mannuronate (R09600, EC 5.1.3.23). Catalysed by UDP-GlcNAc3NAcA epimerase: wecB (PG912_05095).

dTDP-L-Rha biosynthesis, Glc-1P => dTDP-L-Rha (module M00793, complete in this genome):
1. D-Glucose 1-phosphate => dTDP-glucose. dTTP + D-Glucose 1-phosphate <=> Diphosphate + dTDP-glucose (R02328, EC 2.7.7.24). Catalysed by glucose-1-phosphate thymidylyltransferase: PG912_00160, rfbA (PG912_10815).
2. dTDP-glucose => dTDP-4-oxo-6-deoxy-D-glucose. dTDP-glucose <=> dTDP-4-oxo-6-deoxy-D-glucose + H2O (R06513, EC 4.2.1.46). Catalysed by dTDP-glucose 4,6-dehydratase: rfbB (PG912_10800).
3. dTDP-4-oxo-6-deoxy-D-glucose <=> dTDP-4-dehydro-beta-L-rhamnose (R06514, EC 5.1.3.13). Catalysed by dTDP-4-dehydrorhamnose 3,5-epimerase: rfbC (PG912_10810).
4. dTDP-4-dehydro-beta-L-rhamnose => dTDP-L-rhamnose. dTDP-L-rhamnose + NADP+ <=> dTDP-4-dehydro-beta-L-rhamnose + NADPH + H+ (R02777, EC 1.1.1.133). Catalysed by dTDP-4-dehydrorhamnose reductase: rfbD (PG912_10805).

UDP-GalNAcA biosynthesis, UDP-GlcNAc => UDP-GalNAcA (module M01036, complete in this genome):
1. UDP-N-acetyl-alpha-D-glucosamine => UDP-N-acetyl-2-amino-2-deoxy-D-glucuronate. Reaction R00421 (PG912_10900), as in step 1 of module M01035.
2. UDP-N-acetyl-2-amino-2-deoxy-D-glucuronate <=> UDP-N-acetyl-D-galactosaminuronic acid (R08706, EC 5.1.3.45). Catalysed by UDP-N-acetylglucosamine/UDP-N-acetyl-alpha-D-glucosaminouronate 4-epimerase: PG912_10905.
3. From the substrate of step 1: UDP-N-acetyl-alpha-D-glucosamine <=> UDP-N-acetyl-D-galactosamine (R00418, EC 5.1.3.7). Catalysed by UDP-N-acetylglucosamine/UDP-N-acetyl-alpha-D-glucosaminouronate 4-epimerase: PG912_10905.
4. UDP-N-acetyl-D-galactosamine => UDP-N-acetyl-D-galactosaminuronic acid. UDP-N-acetyl-D-galactosamine + 2 NAD+ + H2O <=> UDP-N-acetyl-D-galactosaminuronic acid + 2 NADH + 2 H+ (R06894, EC 1.1.1.-). Catalysed by UDP-N-acetyl-D-glucosamine/UDP-N-acetyl-D-galactosamine dehydrogenase: PG912_10900.

GDP-DDmanHep biosynthesis, sedoheptulose-7P => GDP-DDmanHep (module M01028, partly present):
1. Sedoheptulose 7-phosphate <=> D-glycero-alpha-D-manno-Heptose 7-phosphate (R09769, EC 5.3.1.28). Catalysed by D-sedoheptulose 7-phosphate isomerase: PG912_02420.
2. D-glycero-alpha-D-manno-Heptose 7-phosphate => D-glycero-alpha-D-manno-Heptose 1,7-bisphosphate. Reaction R09770.
3. D-glycero-alpha-D-manno-Heptose 1,7-bisphosphate => D-glycero-alpha-D-manno-Heptose 1-phosphate. D-glycero-alpha-D-manno-Heptose 1,7-bisphosphate + H2O <=> D-glycero-alpha-D-manno-Heptose 1-phosphate + Orthophosphate (R09771, EC 3.1.3.83). Catalysed by D-glycero-D-manno-heptose 1,7-bisphosphate phosphatase: gmhB.
4. D-glycero-alpha-D-manno-Heptose 1-phosphate => GDP-D-glycero-alpha-D-manno-heptose. Reaction R09772.

Further reactions:
- UDP-glucose => UDP-glucuronate. UDP-glucose + H2O + 2 NAD+ <=> UDP-glucuronate + 2 NADH + 2 H+ (R00286, EC 1.1.1.22). Catalysed by UDPglucose 6-dehydrogenase: PG912_10935.
- 3-Deoxy-D-manno-octulosonate 8-phosphate => 3-Deoxy-D-manno-octulosonate. 3-Deoxy-D-manno-octulosonate 8-phosphate + H2O <=> 3-Deoxy-D-manno-octulosonate + Orthophosphate (R03350, EC 3.1.3.45). Catalysed by 3-deoxy-D-manno-octulosonate 8-phosphate phosphatase (KDO 8-P phosphatase): PG912_04385.
- D-Mannose 1-phosphate <=> GDP-mannose. GTP + D-Mannose 1-phosphate <=> Diphosphate + GDP-mannose (R00885, EC 2.7.7.13). Catalysed by mannose-1-phosphate guanylyltransferase: PG912_04700.

Modules complete in this genome:
- ADP-LDmanHep biosynthesis, sedoheptulose-7P => ADP-LDmanHep (M00064)
- dTDP-L-Rha biosynthesis, Glc-1P => dTDP-L-Rha (M00793)
- UDP-GalNAcA biosynthesis, UDP-GlcNAc => UDP-GalNAcA (M01036)
- UDP-ManNAc3NAcA biosynthesis, UDP-GlcNAc => UDP-ManNAc3NAcA (M01035)
